Organism: Dendrothele bispora CBS 962.96. Proteins placed by automatic annotation (unreviewed entries).

Sub-pathway: glutathione from L-cysteine and L-glutamate
Step 1 of 2: glutamate--cysteine ligase (EC 6.3.2.2). Genes: K435DRAFT_713460 (A0A4V6T5P1)
  L-cysteine + L-glutamate + ATP = gamma-L-glutamyl-L-cysteine + ADP + phosphate + H(+) [RHEA:13285]
Step 2 of 2: glutathione synthase (EC 6.3.2.3). Genes: K435DRAFT_761391 (A0A4S8LJ47)
  gamma-L-glutamyl-L-cysteine + glycine + ATP = glutathione + ADP + phosphate + H(+) [RHEA:13557]

Pathway: glutathione biosynthesis (sulfur metabolism) in Dendrothele bispora CBS 962.96.
